EMBL GEMs Ohtaekwangia koreensis DSM 25262: Arginine and proline metabolism
Organism: Ohtaekwangia koreensis DSM 25262
22 reactions and 20 genes.
The model file names no subsystems; reactions are grouped by the subsystem or pathway that their identifiers have in BiGG, VMH, KEGG or MetaCyc, so a group may be only a fragment of its pathway.

- N2-Acetyl-L-ornithine + 2-Oxoglutarate ⇌ N-Acetyl-L-glutamate 5-semialdehyde + L-Glutamate in the cytosol. Acetylornithine transaminase (EC 2.6.1.11), encoded by WP_079689585.1.
- N-Acetyl-L-glutamate 5-semialdehyde + NADP+ + Phosphate ⇌ N-Acetyl-L-glutamyl 5-phosphate + H+ + NADPH in the cytosol. N-acetyl-g-glutamyl-phosphate reductase (EC 1.2.1.38), encoded by WP_079685747.1.
- N-Acetyl-L-glutamate 5-semialdehyde + H2O → Acetate + L-Glutamate 5-semialdehyde in the cytosol. N-acetylornithine deacetylase, no gene assigned.
- L-Glutamate 5-semialdehyde → 1-Pyrroline-5-carboxylate + H+ + H2O in the cytosol. L-glutamate 5-semialdehyde dehydratase (spontaneous), spontaneous (no gene).
- 1-Pyrroline-5-carboxylate + 2 H2O + NAD+ → L-Glutamate + H+ + NADH in the cytosol. 1-pyrroline-5-carboxylate dehydrogenase (EC 1.5.1.12), encoded by WP_079684879.1 or WP_079685010.1 or WP_079689559.1.
- Acetyl-CoA + L-Glutamate → N-Acetyl-L-glutamate + CoA + H+ in the cytosol. N-acetylglutamate synthase (EC 2.3.1.1), encoded by WP_079689441.1.
- N-Acetyl-L-glutamate + ATP → N-Acetyl-L-glutamyl 5-phosphate + ADP in the cytosol. Acetylglutamate kinase (EC 2.7.2.8), encoded by WP_079685750.1.
- 1-Pyrroline-5-carboxylate + 2 H+ + NADPH → NADP+ + L-Proline in the cytosol. Pyrroline-5-carboxylate reductase (EC 1.5.1.2), encoded by WP_079687827.1.
- FAD + L-Proline → 1-Pyrroline-5-carboxylate + FADH2 + H+ in the cytosol. Proline dehydrogenase (EC 1.5.99.8), encoded by WP_079684879.1.
- 1-Pyrroline-5-carboxylate + 2 H+ + NADH → NAD+ + L-Proline in the cytosol. Pyrroline-5-carboxylate reductase(nadh) (EC 1.5.99.8), encoded by WP_079687827.1.
- L-Arginine + H+ → Agmatine + CO2 in the periplasm. Arginine decarboxylase (EC 4.1.1.19), encoded by WP_079685545.1.
- 2 ATP + L-Glutamine + H2O + Bicarbonate → 2 ADP + Carbamoyl phosphate + L-Glutamate + 2 H+ + Phosphate in the cytosol. Carbamoyl-phosphate synthase (glutamine-hydrolysing) (EC 6.3.5.5), encoded by WP_079687472.1 or WP_079690088.1 or (WP_079687472.1 and WP_079690088.1).
- Carbamoyl phosphate + Ornithine ⇌ L-Citrulline + H+ + Phosphate in the cytosol. Ornithine carbamoyltransferase (EC 2.1.3.3), encoded by WP_079685749.1.
- L-Aspartate + ATP + L-Citrulline → AMP + N(omega)-(L-Arginino)succinate + H+ + Diphosphate in the cytosol. Argininosuccinate synthase (EC 6.3.4.5), encoded by WP_079685746.1.
- N(omega)-(L-Arginino)succinate ⇌ L-Arginine + Fumarate in the cytosol. Argininosuccinate lyase (EC 4.3.2.1), encoded by WP_079685753.1.
- L-Arginine + H+ → Agmatine + CO2 in the cytosol. Arginine decarboxylase (EC 4.1.1.19), encoded by WP_079685545.1.
- Agmatine + H2O → Putrescine + Urea in the cytosol. Agmatinase (EC 3.5.3.11), encoded by WP_079685544.1 or WP_079688906.1.
- 2-Oxoglutarate + Putrescine → 4-Aminobutanal + L-Glutamate in the cytosol. Putrescine Transaminase (EC 2.6.1.82), encoded by WP_079689585.1.
- 4-Aminobutanal + H2O + NAD+ → 4-Aminobutanoate + 2 H+ + NADH in the cytosol. Aminobutyraldehyde dehydrogenase (EC 1.2.1.3), encoded by WP_079684772.1 or WP_079687768.1.
- 2-Oxoglutarate + Ornithine → L-Glutamate + L-Glutamate 5-semialdehyde in the cytosol. Ornithine transaminase (EC 2.6.1.13), encoded by WP_079689585.1.
- H2O + NAD+ + Succinic semialdehyde → 2 H+ + NADH + Succinate in the cytosol. Succinate-semialdehyde dehydrogenase (NAD) (EC 1.2.1.24), encoded by WP_079690319.1.
- H2O + NADP+ + Succinic semialdehyde → 2 H+ + NADPH + Succinate in the cytosol. Succinate-semialdehyde dehydrogenase (NADP) (EC 1.2.1.79), encoded by WP_079687176.1 or WP_079689559.1 or WP_079690319.1.

Genes: WP_079684772.1, WP_079687768.1, WP_079685750.1, WP_079689441.1, WP_079689585.1, WP_079685544.1, WP_079688906.1, WP_079685747.1, WP_079685545.1, WP_079685753.1, WP_079685746.1, WP_079687472.1, WP_079690088.1, WP_079685749.1, WP_079684879.1, WP_079685010.1, WP_079689559.1, WP_079687827.1, WP_079690319.1, WP_079687176.1